Organism: Salegentibacter salinarum. Proteins placed by automatic annotation (unreviewed entries).

Sub-pathway: 7,8-dihydroneopterin triphosphate from GTP
Step 1 of 1: GTP cyclohydrolase I (EC 3.5.4.16). Genes: folE (APR41_11530, A0A2N0TMG4), folE (APR41_06395, A0A2N0TQQ2)
  GTP + H2O = 7,8-dihydroneopterin 3'-triphosphate + formate + H(+) [RHEA:17473]

Pathway: 7,8-dihydroneopterin triphosphate biosynthesis (cofactor biosynthesis) in Salegentibacter salinarum.
